Archaella in Nitrosopumilus maritimus SCM1

Genome GCF_000018465.1 (Nitrososphaerota); 2 of 14 orthologous groups present.

- AbfR1, Transcriptional regulator of archaellar biosynthesis/biofilm formation AfbR (COG3355): NMAR_RS06990 (WP_148680186.1, 113 aa)
- ArnR, Transcriptional regulator of archaellar expression ArnR (COG4742): NMAR_RS01050 (WP_012214585.1, 100 aa), NMAR_RS05435 (WP_012215397.1, 266 aa), NMAR_RS07165 (WP_012215721.1, 265 aa), NMAR_RS07240 (WP_012215735.1, 266 aa)
Not found in this genome: ArlA (COG1681), ArlJ (COG1955), ArlH (COG2874), ArlD (COG3351), ArlC (COG3352), ArlF (COG3353), ArlG (COG3354), ArlK (COG6082), ArlX (COG6090), CheF (COG2469), EarA (COG3373), TbsP (COG6084)
